Mycobactin biosynthesis in Corynebacterium urogenitale

Class: Siderophore biosynthesis. Proteins placed by automatic annotation (unreviewed entries).

Other members. Genes: iucC (CUROG_08795, A0A5J6ZC45)
